# External stimuli response > salinity

Organism: Ostreococcus lucimarinus
Source: MapMan bin assignment (Mercator4 X4, Ensembl Plants 39)

External stimuli response > salinity > SOS (Salt Overly Sensitive) signalling pathway (1):
OSTLU_29184

Identifier: 26.5
Parent bin: External stimuli response
Child terms with annotated genes: External stimuli response > salinity > SOS (Salt Overly Sensitive) signalling pathway (1)
